Phytohormones > abscisic acid > synthesis > ABA4 neoxanthin synthase
Arabidopsis thaliana, MapMan bin assignment (Mercator4 X4, Ensembl Plants 39)

Identifier: 11.1.1.2
Parent bin: Phytohormones > abscisic acid > synthesis

Genes assigned to this bin (1):
- ABA4 (abscisic acid (aba)-deficient 4)
